One subsystem of Gut microbiome atlas model msp_0623, a genome-scale metabolic model of Erysipelatoclostridium sp2 (metagenomic species pangenome msp_0623): 15 reactions.
The model file names no subsystems; reactions are grouped by the subsystem or pathway that their identifiers have in BiGG, VMH, KEGG or MetaCyc, so a group may be only a fragment of its pathway.

1. ATP:D-ribose 5-phosphotransferase, EC 2.7.1.15
   ATP + D-Ribose => ADP + ribose-5-phosphate  (cytosol)

2. ATP:D-ribose-5-phosphate pyrophosphotransferase, EC 2.7.6.1
   ATP + ribose-5-phosphate => AMP + PRPP  (cytosol)

3. D-Ribose-5-phosphate ketol-isomerase, EC 5.3.1.6
   ribose-5-phosphate <=> D-Ribulose5-phosphate  (cytosol)

4. D-Ribulose-5-phosphate 3-epimerase, EC 5.1.3.1
   D-Ribulose5-phosphate <=> D-Xylulose5-phosphate  (cytosol)

5. D-Ribose 1,5-phosphomutase, EC 5.4.2.2, 5.4.2.7
   Ribose 1-phosphate <=> ribose-5-phosphate  (cytosol)

6. beta-D-Glucose:NAD+ 1-oxoreductase, EC 1.1.1.47
   NAD + beta-D-Glucose <=> NADH + H+ + Gluconolactone  (cytosol)

7. beta-D-Glucose:NADP+ 1-oxoreductase, EC 1.1.1.47
   NADP + beta-D-Glucose <=> NADPH + H+ + Gluconolactone  (cytosol)

8. ATP:2-dehydro-3-deoxy-D-gluconate 6-phosphotransferase, EC 2.7.1.45
   ATP + 2-keto-3-deoxygluconate => ADP + 2-Keto-3-deoxy-6-phosphogluconate  (cytosol)

9. 6-Phospho-D-glucono-1,5-lactone lactonohydrolase, EC 3.1.1.31
   H2O + 6-phospho-D-glucono-1-5-lactone => H+ + 6-Phospho-D-gluconate  (cytosol)

10. 2-Deoxy-D-ribose 1-phosphate 1,5-phosphomutase, EC 5.4.2.7
   deoxyribose-1-phosphate <=> deoxyribose-5-phosphate  (cytosol)

11. 2-Deoxy-D-ribose-5-phosphate acetaldehyde-lyase, EC 4.1.2.4
   deoxyribose-5-phosphate <=> Acetaldehyde + Glyceraldehyde3-phosphate  (cytosol)

12. Sedoheptulose-7-phosphate:D-glyceraldehyde-3-phosphate, EC 2.2.1.1
   Glyceraldehyde3-phosphate + Sedoheptulose7-phosphate => ribose-5-phosphate + D-Xylulose5-phosphate  (cytosol)

13. Sedoheptulose-7-phosphate:D-glyceraldehyde-3-phosphate, EC 2.2.1.2
   Glyceraldehyde3-phosphate + Sedoheptulose7-phosphate <=> D-fructose-6-phosphate + D-Erythrose4-phosphate  (cytosol)

14. Deoxyribokinase, EC 2.7.1.15
   ADP + deoxyribose-5-phosphate <=> ATP + Thyminose  (cytosol)

15. glycerate kinase, EC 2.7.1.31
   ATP + Glycerate => ADP + 2-Phospho-D-glycerate  (cytosol)

Subsystem: Pentose phosphate pathway